Organism: Chloroflexus aggregans DSM 9485. Proteins placed by automatic annotation (unreviewed entries).

Sub-pathway: coproporphyrinogen-III from 5-aminolevulinate
Step 1 of 4: porphobilinogen synthase (EC 4.2.1.24). Genes: Cagg_1291 (B8G820)
  2 5-aminolevulinate = porphobilinogen + 2 H2O + H(+) [RHEA:24064]
Step 2 of 4: hydroxymethylbilane synthase (EC 2.5.1.61). Genes: hemC (Cagg_1289, B8G818)
  4 porphobilinogen + H2O = hydroxymethylbilane + 4 NH4(+) [RHEA:13185]
Step 3 of 4: uroporphyrinogen-III synthase (EC 4.2.1.75). Genes: Cagg_1290 (B8G819)
  hydroxymethylbilane = uroporphyrinogen III + H2O [RHEA:18965]

Sub-pathway: protoporphyrinogen-IX from coproporphyrinogen-III (AdoMet route)
Step 1 of 1: coproporphyrinogen dehydrogenase (EC 1.3.98.3). Genes: Cagg_3368 (B8G8T7)
  coproporphyrinogen III + 2 S-adenosyl-L-methionine = protoporphyrinogen IX + 2 5'-deoxyadenosine + 2 L-methionine + 2 CO2 [RHEA:15425]

Sub-pathway: protoporphyrinogen-IX from coproporphyrinogen-III (O2 route)
Step 1 of 1: coproporphyrinogen oxidase (EC 1.3.3.3). Genes: hemF (Cagg_1294, B8G823)
  coproporphyrinogen III + O2 + 2 H(+) = protoporphyrinogen IX + 2 CO2 + 2 H2O [RHEA:18257]

Pathway: protoporphyrin-IX biosynthesis (porphyrin-containing compound metabolism) in Chloroflexus aggregans DSM 9485.
